16bestgem Ascophyllum nodosum MALE: taurine biosynthesis I
Organism: Ascophyllum nodosum
3 reactions and 2 genes.

reaction | equation | compartment | EC | gene rule | PMID
CYSTEINE-DIOXYGENASE-RXN: L-Cysteine:oxygen oxidoreductase | dioxygen + L-cysteine → H+ + 3-sulfino-L-alanine | cytosol | - | (A_nodosum_M_contig39_37_1) or (A_nodosum_M_contig81_49_1) | -
RXN-18356: rxn01758 | 3-sulfino-L-alanine + H2O + NAD+ → L-cysteate + NADH + H+ | cytosol | - | - | -
HYPOTAURINE-DEHYDROGENASE-RXN: hypotaurine:NAD+ oxidoreductase | hypotaurine + H2O + NAD+ → taurine + NADH + H+ | cytosol | - | - | -